D-glycero-D-manno-heptose 7-phosphate biosynthesis in Pandoraea nosoerga

Class: Carbohydrate biosynthesis. Proteins placed by automatic annotation (unreviewed entries).

Sub-pathway: D-glycero-alpha-D-manno-heptose 7-phosphate and D-glycero-beta-D-manno-heptose 7-phosphate from sedoheptulose 7-phosphate
Step 1 of 1: D-sedoheptulose-7-phosphate isomerase (EC 5.3.1.28). Genes: gmhA (PNO31109_02104, A0A5E4UPI2)
  2 D-sedoheptulose 7-phosphate = D-glycero-alpha-D-manno-heptose 7-phosphate + D-glycero-beta-D-manno-heptose 7-phosphate [RHEA:27489]
